One subsystem of 16bestgem Nannochloropsis gaditana, a genome-scale metabolic model of Microchloropsis gaditana: 3 reactions and 11 genes.

1. retinol dehydrogenase 14
   all-trans-retinol + NADP+ <-> NADPH + all-trans-retinal + H+  (cytosol)
   Genes: (Naga_100008g96 and Naga_100017g16) or (Naga_100237g3) or (Naga_100073g10) or (Naga_100003g46) or (Naga_100159g3) or (Naga_100008g96) or (Naga_100024g27)

2. retinaldehyde binding protein 1
   a retinal-binding protein + 11-cis-retinol -> an 11-cis-retinol-[retinal-binding protein]  (cytosol)
   Genes: Naga_100043g5

3. 11-cis-retinol dehydrogenase
   an 11-cis-retinol-[retinal-binding protein] + NAD+ -> NADH + an 11-cis-retinal-[retinal-binding protein] + H+  (cytosol)
   Genes: (Naga_100002g151 and Naga_100641g4 and Naga_100002g152) or (Naga_100002g152) or (Naga_100002g151) or (Naga_100641g4)

Subsystem: the visual cycle I (vertebrates)